tetrapyrrole biosynthesis II (from glycine)

Organism: Ruegeria pomeroyi DSS-3
Source: RPOM246200Cyc 24.0 (computationally predicted pathway/genome database)

Reactions in order:
1. H+ + glycine + succinyl-CoA => CO2 + coenzyme A + 5-aminolevulinate (EC 2.3.1.37; 5-AMINOLEVULINIC-ACID-SYNTHASE-RXN)
   enzyme: 5-aminolevulinate synthase, encoded by SPO_RS20805
   enzyme: 5-aminolevulinic acid synthase, encoded by SPO_RS13170
2. 2 5-aminolevulinate => H+ + 2 H2O + porphobilinogen (EC 4.2.1.24; PORPHOBILSYNTH-RXN)
   enzyme: porphobilinogen synthase, encoded by SPO_RS10530
3. H2O + 4 porphobilinogen => 4 ammonium + preuroporphyrinogen (EC 2.5.1.61; OHMETHYLBILANESYN-RXN)
   enzyme: hydroxymethylbilane synthase, encoded by SPO_RS18495
4. preuroporphyrinogen => uroporphyrinogen-III + H2O (EC 4.2.1.75; UROGENIIISYN-RXN)
   enzyme: uroporphyrinogen-III synthase, encoded by SPO_RS19555

Genes (5): SPO_RS20805, SPO_RS13170, SPO_RS10530, SPO_RS18495, SPO_RS19555

Identifier: PWY-5189
Pathway class: Tetrapyrrole Biosynthesis
Part of: superpathway of b heme biosynthesis from glycine
Evidence: computational
